Organism: Beta vulgaris subsp. vulgaris
Source: MapMan bin assignment (MapMan store resource 534)

TORC complex (3):
bv9_222650_pnqc, bv3_061170_zdfs, bv7_157690_hgjw

Kinase substrates (5):
bv1_012460_ixix, bv2_038690_dqpw, bv3_051790_khua, bv7_156780_jipr, bv7_176860_dyfr

Protein kinase (1):
bv3_049430_uyyd

MapMan bin: Multi-process regulation > TOR (Target Of Rapamycin) signalling
Identifier: 27.10
Parent bin: Multi-process regulation
Child terms with annotated genes: Multi-process regulation > TOR (Target Of Rapamycin) signalling > TORC complex (3); Multi-process regulation > TOR (Target Of Rapamycin) signalling > TOR kinase substrates (5); Multi-process regulation > TOR (Target Of Rapamycin) signalling > protein kinase (YAK1) (1)
